Organism: Agromyces luteolus. Proteins placed by automatic annotation (unreviewed entries).

Sub-pathway: L-leucine from 3-methyl-2-oxobutanoate
Step 1 of 4: 2-isopropylmalate synthase (EC 2.3.3.13). Genes: leuA (GLX25_06525, A0A7C9LYE8)
  3-methyl-2-oxobutanoate + acetyl-CoA + H2O = (2S)-2-isopropylmalate + CoA + H(+) [RHEA:21524]
Step 2 of 4: 3-isopropylmalate dehydratase (EC 4.2.1.33). Genes: leuD (GLX25_15650, A0A7C9HN03), leuC (GLX25_15655, A0A7C9HVV6)
  (2R,3S)-3-isopropylmalate = (2S)-2-isopropylmalate [RHEA:32287]
Step 3 of 4: 3-isopropylmalate dehydrogenase (EC 1.1.1.85). Genes: leuB (GLX25_16210, A0A7C9LEH5)
  (2R,3S)-3-isopropylmalate + NAD(+) = 4-methyl-2-oxopentanoate + CO2 + NADH [RHEA:32271]
Step 4 of 4: branched-chain-amino-acid transaminase (EC 2.6.1.42). Genes: GLX25_16205 (A0A7C9LF78)
  L-isoleucine + 2-oxoglutarate = (S)-3-methyl-2-oxopentanoate + L-glutamate [RHEA:24801]
  L-valine + 2-oxoglutarate = 3-methyl-2-oxobutanoate + L-glutamate [RHEA:24813]
  L-leucine + 2-oxoglutarate = 4-methyl-2-oxopentanoate + L-glutamate [RHEA:18321]

Pathway: L-leucine biosynthesis (amino-acid biosynthesis) in Agromyces luteolus.
